Pathway: O-Antigen nucleotide sugar biosynthesis - Halobacterium hubeiense
KEGG pathway hhb00541
Organism: Halobacterium hubeiense (Prokaryotes > Archaea > Methanobacteriota > Halobacterium)
Derived from the reference map by orthology, which does not show that the pathway is active here.
Class: Metabolism > Glycan biosynthesis and metabolism

[Reactions]
- UDP-glucose => UDP-glucuronate. UDP-glucose + H2O + 2 NAD+ <=> UDP-glucuronate + 2 NADH + 2 H+ (R00286, EC 1.1.1.22). Catalysed by UDPglucose 6-dehydrogenase: aglM (Hhub_2252).
- D-Glucose 1-phosphate => dTDP-glucose. dTTP + D-Glucose 1-phosphate <=> Diphosphate + dTDP-glucose (R02328, EC 2.7.7.24). Catalysed by glucose-1-phosphate thymidylyltransferase: graD1 (Hhub_1614).
- D-Mannose 1-phosphate <=> GDP-mannose. GTP + D-Mannose 1-phosphate <=> Diphosphate + GDP-mannose (R00885, EC 2.7.7.13). Catalysed by mannose-1-phosphate guanylyltransferase: manC (Hhub_3447).
